L-threonine degradation via propanoate pathway in Oribacterium parvum ACB1

Class: Amino-acid degradation. Proteins placed by automatic annotation (unreviewed entries).

Sub-pathway: propanoate from L-threonine
Step 1 of 4: threonine ammonia-lyase (EC 4.3.1.19). Genes: HMPREF9625_00530 (G9WME7)
  L-threonine = 2-oxobutanoate + NH4(+) [RHEA:22108]
